MapMan bin: External stimuli response > symbiont > common symbiotic signalling pathway (CSSP) > transcription factor (ERN1)
Species: Physcomitrium patens
Database: MapMan bin assignment (MapMan store resource 542)
Identifier: 26.10.1.7
Parent bin: External stimuli response > symbiont > common symbiotic signalling pathway (CSSP)

Genes assigned to this bin (3):
- pp3c6_14880v3.1
- pp3c5_8580v3.1
- pp3c25_1760v3.1
